Glutamine biosynthesis in Fischerella NIES-3754

Genome GCF_001548455.1 (Cyanobacteriota); 5 of 6 orthologous groups present.

- GdhA, Glutamate dehydrogenase (COG0334; EC 1.4.1.2;EC 1.4.1.4): FIS3754_RS22605 (WP_062249998.1, 429 aa)
- GlnA, Glutamine synthetase (COG0174; EC 6.3.1.2): FIS3754_RS10920 (WP_009453751.1, 471 aa)
- GltB1, Glutamate synthase domain 1 (COG0067; EC 1.4.1.13): FIS3754_RS00905 (WP_062242998.1, 1568 aa)
- GltB2, Glutamate synthase domain 2 (COG0069; EC 1.4.1.13): FIS3754_RS00905 (WP_062242998.1, 1568 aa)
- GltB3, Glutamate synthase domain 3 (COG0070; EC 1.4.1.13): FIS3754_RS00905 (WP_062242998.1, 1568 aa)
Not found in this genome: GltD (COG0493)
